Protein homeostasis > ubiquitin-proteasome system > 26S proteasome > 19S regulatory particle > ATPase components > regulatory component RPT2
Lonicera japonica, MapMan bin assignment (PLAZA 5.0)

Identifier: 19.2.5.2.1.2
Parent bin: Protein homeostasis > ubiquitin-proteasome system > 26S proteasome > 19S regulatory particle > ATPase components

Genes assigned to this bin (2):
- Lj2C1136G3
- Lj1A81T58
